Organism: Tremella mesenterica. Proteins placed by automatic annotation (unreviewed entries).

Other members. Genes: M231_01057 (A0A4Q1BU61)

Pathway: glycerol degradation via glycerol kinase pathway (polyol metabolism) in Tremella mesenterica.
